Organism: Neisseria animaloris. Proteins placed by automatic annotation (unreviewed entries).

Member: apolipoprotein N-acyltransferase (EC 2.3.1.269). Genes: lnt (NCTC12227_01193, A0A3S5BQ77)
  N-terminal S-1,2-diacyl-sn-glyceryl-L-cysteinyl-[lipoprotein] + a glycerophospholipid = N-acyl-S-1,2-diacyl-sn-glyceryl-L-cysteinyl-[lipoprotein] + a 2-acyl-sn-glycero-3-phospholipid + H(+) [RHEA:48228]

Pathway: lipoprotein biosynthesis (N-acyl transfer) (protein modification) in Neisseria animaloris.
